Myo-inositol biosynthesis in Galerina marginata CBS 339.88

Class: Polyol metabolism. Proteins placed by automatic annotation (unreviewed entries).

Sub-pathway: myo-inositol from D-glucose 6-phosphate
Step 1 of 2: inositol-3-phosphate synthase (EC 5.5.1.4). Genes: GALMADRAFT_255692 (A0A067SG26), GALMADRAFT_154800 (A0A067T6U7)
  D-glucose 6-phosphate = 1D-myo-inositol 3-phosphate [RHEA:10716]
Step 2 of 2: inositol-phosphate phosphatase (EC 3.1.3.25). Genes: GALMADRAFT_132193 (A0A067TQR5)
  a myo-inositol phosphate + H2O = myo-inositol + phosphate [RHEA:24056]
